Organism: Prauserella isguenensis. Proteins placed by automatic annotation (unreviewed entries).

Sub-pathway: dimethylallyl diphosphate from (2E)-4-hydroxy-3-methylbutenyl diphosphate
Step 1 of 1: 4-hydroxy-3-methylbut-2-enyl diphosphate reductase (EC 1.17.7.4). Genes: ispH (FHS23_001624, A0A839S1G0)
  dimethylallyl diphosphate + 2 oxidized [2Fe-2S]-[ferredoxin] + H2O = (2E)-4-hydroxy-3-methylbut-2-enyl diphosphate + 2 reduced [2Fe-2S]-[ferredoxin] + 2 H(+) [RHEA:24825]
  isopentenyl diphosphate + 2 oxidized [2Fe-2S]-[ferredoxin] + H2O = (2E)-4-hydroxy-3-methylbut-2-enyl diphosphate + 2 reduced [2Fe-2S]-[ferredoxin] + 2 H(+) [RHEA:24488]

Pathway: dimethylallyl diphosphate biosynthesis (isoprenoid biosynthesis) in Prauserella isguenensis.
